Organism: Staphylococcus simiae CCM 7213 = CCUG 51256. Proteins placed by automatic annotation (unreviewed entries).

Member: coproporphyrinogen III oxidase (coproporphyrin-forming) (EC 1.3.3.15). Genes: SS7213T_07578 (G5JJ67)
  coproporphyrinogen III + 3 O2 = coproporphyrin III + 3 H2O2 [RHEA:43436]
Member: coproporphyrin ferrochelatase (EC 4.99.1.9). Genes: cpfC (SS7213T_07573, G5JJ66)
  Fe-coproporphyrin III + 2 H(+) = coproporphyrin III + Fe(2+) [RHEA:49572]

Pathway: protoheme biosynthesis (porphyrin-containing compound metabolism) in Staphylococcus simiae CCM 7213 = CCUG 51256.
